One subsystem of 16bestgem Heterosigma akashiwo, a genome-scale metabolic model of Heterosigma akashiwo: 5 reactions and 30 genes.

1. L-Isoleucine:2-oxoglutarate aminotransferase
   L-isoleucine + 2-oxoglutarate <=> L-glutamate + (3S)-3-methyl-2-oxopentanoate  (cytosol)
   Genes: (H_akashiwo_Contig63_20_1 and H_akashiwo_Contig63_21_1) or (H_akashiwo_Contig63_20_1 and H_akashiwo_Contig58_8_1 and H_akashiwo_Contig63_21_1) or (H_akashiwo_Contig9_69_1)

2. (S)-3-methyl-2-oxopentanoate dehydrogenase (acylating)
   (3S)-3-methyl-2-oxopentanoate + NAD+ + CoA <=> (2S)-2-methylbutanoyl-CoA + NADH + CO2  (cytosol)
   Genes: (H_akashiwo_Contig2419_2_2 and H_akashiwo_Contig2419_2_1 and H_akashiwo_Contig3156_1_4) or (H_akashiwo_Contig528_25_1) or (H_akashiwo_Contig241_16_1 and H_akashiwo_Contig241_15_1) or (H_akashiwo_Contig253_11_1 and H_akashiwo_Contig48_21_2)

3. 2-methylacyl-CoA dehydrogenase
   (2S)-2-methylbutanoyl-CoA + an oxidized electron-transfer flavoprotein + H+ <=> (E)-2-methylcrotonoyl-CoA + a reduced electron-transfer flavoprotein  (cytosol)
   Genes: H_akashiwo_Contig158_6_2

4. tiglyl-CoA hydratase
   (2S,3S)-3-hydroxy-2-methylbutanoyl-CoA <=> (E)-2-methylcrotonoyl-CoA + H2O  (cytosol)
   Genes: (H_akashiwo_Contig308_5_1 and H_akashiwo_Contig234_12_1) or (H_akashiwo_Contig266_2_1) or (H_akashiwo_Contig1339_3_2) or (H_akashiwo_Contig2757_5_1)

5. acetyl-CoA C-acyltransferase
   2-methylacetoacetyl-CoA + CoA <=> propanoyl-CoA + acetyl-CoA  (cytosol)
   Genes: (H_akashiwo_Contig162_19_1) or (H_akashiwo_Contig199_9_1 and H_akashiwo_Contig134_11_1) or (H_akashiwo_Contig134_2_1 and H_akashiwo_Contig1509_2_2) or (H_akashiwo_Contig1429_4_1 and H_akashiwo_Contig1429_3_1) or (H_akashiwo_Contig844_1_1 and H_akashiwo_Contig1429_4_1 and H_akashiwo_Contig1429_3_1) or (H_akashiwo_Contig9_91_1 and H_akashiwo_Contig1436_4_1) or (H_akashiwo_Contig3050_1_1) or (H_akashiwo_Contig1509_2_1)

Genes: H_akashiwo_Contig158_6_2, H_akashiwo_Contig2419_2_2, H_akashiwo_Contig2419_2_1, H_akashiwo_Contig3156_1_4, H_akashiwo_Contig528_25_1, H_akashiwo_Contig241_16_1, H_akashiwo_Contig241_15_1, H_akashiwo_Contig253_11_1, H_akashiwo_Contig48_21_2, H_akashiwo_Contig63_20_1, H_akashiwo_Contig63_21_1, H_akashiwo_Contig58_8_1, H_akashiwo_Contig9_69_1, H_akashiwo_Contig162_19_1, H_akashiwo_Contig199_9_1, H_akashiwo_Contig134_11_1, H_akashiwo_Contig134_2_1, H_akashiwo_Contig1509_2_2, H_akashiwo_Contig1429_4_1, H_akashiwo_Contig1429_3_1, H_akashiwo_Contig844_1_1, H_akashiwo_Contig9_91_1, H_akashiwo_Contig1436_4_1, H_akashiwo_Contig3050_1_1, H_akashiwo_Contig1509_2_1, H_akashiwo_Contig308_5_1, H_akashiwo_Contig234_12_1, H_akashiwo_Contig266_2_1, H_akashiwo_Contig1339_3_2, H_akashiwo_Contig2757_5_1

Subsystem: L-isoleucine degradation I